Xylan degradation in Streptomyces ipomoeae 91-03

Class: Glycan degradation. Proteins placed by automatic annotation (unreviewed entries).

Other members. Genes: STRIP9103_01754 (L1KXE4)
